Propanoyl-CoA degradation in Aminobacter aganoensis

Class: Metabolic intermediate metabolism. Proteins placed by automatic annotation (unreviewed entries).

Sub-pathway: succinyl-CoA from propanoyl-CoA
Step 1 of 3: propionyl-CoA carboxylase (EC 6.4.1.3). Genes: GGR00_004485 (A0A7X0FBH9)
  propanoyl-CoA + hydrogencarbonate + ATP = (S)-methylmalonyl-CoA + ADP + phosphate + H(+) [RHEA:23720]
